Malonyl-CoA biosynthesis in Legionella rubrilucens

Class: Lipid metabolism. Proteins placed by automatic annotation (unreviewed entries).

Sub-pathway: malonyl-CoA from acetyl-CoA
Step 1 of 1: biotin carboxylase (EC 6.3.4.14). Genes: Lrub_1672 (A0A0W0XQ70), Lrub_0831 (A0A0W0XVV6)
  N(6)-biotinyl-L-lysyl-[protein] + hydrogencarbonate + ATP = N(6)-carboxybiotinyl-L-lysyl-[protein] + ADP + phosphate + H(+) [RHEA:13501]
Step 1 of 1: acetyl-CoA carboxytransferase (EC 2.1.3.15). Genes: accA (Lrub_2221, A0A0W0XSL3), accD (Lrub_0030, A0A0W0Y732)
  N(6)-carboxybiotinyl-L-lysyl-[protein] + acetyl-CoA = N(6)-biotinyl-L-lysyl-[protein] + malonyl-CoA [RHEA:54728]
